Folate biosynthesis - Tetrahymena thermophila
KEGG pathway tet00790
Organism: Tetrahymena thermophila (Eukaryotes > Protists > Alveolates > Ciliates)
Genes are placed on KEGG's reference pathway by orthology. The organism may not use every step.
Class: Metabolism > Metabolism of cofactors and vitamins

Reactions:
- 7,8-Dihydroneopterin 3'-triphosphate => 7,8-Dihydroneopterin. 7,8-Dihydroneopterin 3'-triphosphate + 3 H2O <=> 7,8-Dihydroneopterin + 3 Orthophosphate (R04620, EC 3.1.3.1). Catalysed by alkaline phosphatase D: TTHERM_00140820, TTHERM_00241600, TTHERM_00241610, TTHERM_00339710.
- Dihydropteroate => Dihydrofolate. ATP + Dihydropteroate + L-Glutamate <=> ADP + Orthophosphate + Dihydrofolate (R02237, EC 6.3.2.12, 6.3.2.17). Catalysed by dihydrofolate synthase / folylpolyglutamate synthase: TTHERM_01332110.
- Dihydrofolate <=> Tetrahydrofolate. Tetrahydrofolate + NAD+ <=> Dihydrofolate + NADH + H+ (R00936, EC 1.5.1.3). Catalysed by dihydrofolate reductase / thymidylate synthase: TTHERM_00312120.
- Dihydrofolate <=> Tetrahydrofolate. Tetrahydrofolate + NADP+ <=> Dihydrofolate + NADPH + H+ (R00939, EC 1.5.1.3). Catalysed by dihydrofolate reductase / thymidylate synthase: TTHERM_00312120.
- Dihydrofolate <=> Folate. Dihydrofolate + NAD+ <=> Folate + NADH + H+ (R02235, EC 1.5.1.3). Catalysed by dihydrofolate reductase / thymidylate synthase: TTHERM_00312120.
- Folate => Tetrahydrofolate. Tetrahydrofolate + 2 NAD+ <=> Folate + 2 NADH + 2 H+ (R00937, EC 1.5.1.3). Catalysed by dihydrofolate reductase / thymidylate synthase: TTHERM_00312120.
- Tetrahydrofolate <=> THF-L-glutamate. ATP + Tetrahydrofolate + L-Glutamate <=> ADP + Orthophosphate + THF-L-glutamate (R00942, EC 6.3.2.17). Catalysed by dihydrofolate synthase / folylpolyglutamate synthase: TTHERM_01332110.
- Folate => Tetrahydrofolate. Tetrahydrofolate + 2 NADP+ <=> Folate + 2 NADPH + 2 H+ (R00940, EC 1.5.1.3). Catalysed by dihydrofolate reductase / thymidylate synthase: TTHERM_00312120.
- Dihydrofolate <=> Folate. Dihydrofolate + NADP+ <=> Folate + NADPH + H+ (R02236, EC 1.5.1.3). Catalysed by dihydrofolate reductase / thymidylate synthase: TTHERM_00312120.
- 6-Pyruvoyltetrahydropterin => 6-Lactoyl-5,6,7,8-tetrahydropterin. 6-Lactoyl-5,6,7,8-tetrahydropterin + NADP+ <=> 6-Pyruvoyltetrahydropterin + NADPH + H+ (R04285, EC 1.1.1.184). Catalysed by carbonyl reductase 1: TTHERM_00187260, TTHERM_00557790.
- Tetrahydrobiopterin => 4a-Hydroxytetrahydrobiopterin. L-Phenylalanine + Tetrahydrobiopterin + Oxygen <=> L-Tyrosine + 4a-Hydroxytetrahydrobiopterin (R07211, EC 1.14.16.1). Catalysed by phenylalanine-4-hydroxylase: TTHERM_00829460, TTHERM_00997520.
- 4a-Hydroxytetrahydrobiopterin => Dihydrobiopterin. 4a-Hydroxytetrahydrobiopterin <=> Dihydrobiopterin + H2O (R04734, EC 4.2.1.96). Catalysed by 4a-hydroxytetrahydrobiopterin dehydratase: TTHERM_01084290.
- Dihydrobiopterin <=> Tetrahydrobiopterin. Dihydrobiopterin + NADH + H+ <=> Tetrahydrobiopterin + NAD+ (R01793, EC 1.5.1.34). Catalysed by dihydropteridine reductase: TTHERM_00220710.
- Dihydrobiopterin <=> Tetrahydrobiopterin. Dihydrobiopterin + NADPH + H+ <=> Tetrahydrobiopterin + NADP+ (R01794, EC 1.5.1.34). Catalysed by dihydropteridine reductase: TTHERM_00220710.
- Sepiapterin => 7,8-Dihydrobiopterin. 7,8-Dihydrobiopterin + NADP+ <=> Sepiapterin + NADPH + H+ (R02975, EC 1.1.1.184). Catalysed by carbonyl reductase 1: TTHERM_00187260, TTHERM_00557790.
- 4-Amino-4-deoxychorismate => 4-Aminobenzoate. 4-Amino-4-deoxychorismate <=> 4-Aminobenzoate + Pyruvate (R05553, EC 4.1.3.38). Catalysed by 4-amino-4-deoxychorismate lyase: TTHERM_00137870.
- THF-polyglutamate <=> THF-polyglutamate. ATP + THF-polyglutamate(n) + L-Glutamate <=> ADP + Orthophosphate + THF-polyglutamate(n+1) (R04241, EC 6.3.2.17). Catalysed by dihydrofolate synthase / folylpolyglutamate synthase: TTHERM_01332110.
- THF-polyglutamate => Tetrahydrofolate. THF-polyglutamate + (n-1) H2O <=> Tetrahydrofolate + (n-1) L-Glutamate (R04242, EC 3.4.19.9). Catalysed by gamma-glutamyl hydrolase: TTHERM_000129409, TTHERM_00030360, TTHERM_000564438, TTHERM_00130000, TTHERM_00321670, TTHERM_00449200, TTHERM_00564450, TTHERM_00819530, TTHERM_01027470, TTHERM_01156850.
